# Protein homeostasis > ubiquitin-proteasome system > ubiquitin-fold protein deconjugation > SUMO deconjugation

Organism: Arabidopsis thaliana
Source: MapMan bin assignment (MapMan store resource 532)

Protein homeostasis > ubiquitin-proteasome system > ubiquitin-fold protein deconjugation > SUMO deconjugation > protease (ELS) (3):
- ULP1A (UB-like protease 1A)
- ESD4 (Cysteine proteinases superfamily protein)
- ULP1B (UB-like protease 1B)

Protein homeostasis > ubiquitin-proteasome system > ubiquitin-fold protein deconjugation > SUMO deconjugation > protease (SPF) (2):
AT4G33620, AT1G09730

Protein homeostasis > ubiquitin-proteasome system > ubiquitin-fold protein deconjugation > SUMO deconjugation > protease (OTS) (2):
OTS2, ULP1D

Protein homeostasis > ubiquitin-proteasome system > ubiquitin-fold protein deconjugation > SUMO deconjugation > protease (FUG) (1):
AT3G48480

Protein homeostasis > ubiquitin-proteasome system > ubiquitin-fold protein deconjugation > SUMO deconjugation > peptidase (DeSI) (1):
AT3G07090

Identifier: 19.2.3.2
Parent bin: Protein homeostasis > ubiquitin-proteasome system > ubiquitin-fold protein deconjugation
Child terms with annotated genes: Protein homeostasis > ubiquitin-proteasome system > ubiquitin-fold protein deconjugation > SUMO deconjugation > protease (ELS) (3); Protein homeostasis > ubiquitin-proteasome system > ubiquitin-fold protein deconjugation > SUMO deconjugation > protease (SPF) (2); Protein homeostasis > ubiquitin-proteasome system > ubiquitin-fold protein deconjugation > SUMO deconjugation > protease (OTS) (2); Protein homeostasis > ubiquitin-proteasome system > ubiquitin-fold protein deconjugation > SUMO deconjugation > protease (FUG) (1); Protein homeostasis > ubiquitin-proteasome system > ubiquitin-fold protein deconjugation > SUMO deconjugation > peptidase (DeSI) (1)
